Malonyl-CoA biosynthesis in Pseudohongiella spirulinae

Class: Lipid metabolism. Proteins placed by automatic annotation (unreviewed entries).

Sub-pathway: malonyl-CoA from acetyl-CoA
Step 1 of 1: biotin carboxylase (EC 6.3.4.14). Genes: PS2015_511 (A0A0S2KA14)
  N(6)-biotinyl-L-lysyl-[protein] + hydrogencarbonate + ATP = N(6)-carboxybiotinyl-L-lysyl-[protein] + ADP + phosphate + H(+) [RHEA:13501]
Step 1 of 1: acetyl-CoA carboxytransferase (EC 2.1.3.15). Genes: accA (PS2015_1396, A0A0S2KCZ7), accD (PS2015_1848, A0A0S2KDV9)
  N(6)-carboxybiotinyl-L-lysyl-[protein] + acetyl-CoA = N(6)-biotinyl-L-lysyl-[protein] + malonyl-CoA [RHEA:54728]
